Organism: Asparagus officinalis. Proteins placed by automatic annotation (unreviewed entries).

Other members. Genes: A4U43_C09F12240 (A0A5P1EA67), A4U43_C06F19920 (A0A5P1EN26), A4U43_C05F5980 (A0A5P1ES90), A4U43_C05F21640 (A0A5P1ETK8), A4U43_C05F7340 (A0A5P1EVE9), A4U43_C05F30700 (A0A5P1EXG8), A4U43_C04F13810 (A0A5P1F1B0), A4U43_C04F8560 (A0A5P1F200), A4U43_C03F490 (A0A5P1F8Z7), A4U43_C03F9380 (A0A5P1FAG0), A4U43_C03F20420 (A0A5P1FBP4), A4U43_C03F23050 (A0A5P1FCB7), A4U43_C03F27690 (A0A5P1FDF0), A4U43_C03F27000 (A0A5P1FE39), A4U43_C01F5120 (A0A5P1FLW7), A4U43_C01F4940 (A0A5P1FPE2), A4U43_C01F26200 (A0A5P1FSV5), A4U43_C01F11450 (A0A5P1FT83), A4U43_C01F32870 (A0A5P1FW43)

Pathway: pectin biosynthesis (glycan metabolism) in Asparagus officinalis.
